Nitrate reduction (assimilation) in Sparassis crispa

Class: Nitrogen metabolism. Proteins placed by automatic annotation (unreviewed entries).

Member: nitrite reductase [NAD(P)H] (EC 1.7.1.4); nitrite reductase (NADH) (EC 1.7.1.15). Genes: SCP_0116580 (A0A401G9A5)
  NH4(+) + 3 NAD(+) + 2 H2O = nitrite + 3 NADH + 5 H(+) [RHEA:24628]
  NH4(+) + 3 NADP(+) + 2 H2O = nitrite + 3 NADPH + 5 H(+) [RHEA:24632]
